Organism: Rattus norvegicus (translated from human by orthology)

Regulation collected from pathway and interaction resources:
- Shbg acts on [this gene product] [CellTalkDB; PMID 31857654]

Target: Gprc6a
Identifier: Q70VB1
Protein name: G protein-coupled receptor family C group 6 member A